A KEGG organism pathway
Organism: Nasonia vitripennis (jewel wasp) (Eukaryotes > Animals > Insects > Hymenoptera)
Genes are placed on KEGG's reference pathway by orthology. The organism may not use every step.

Reactions:
Malonyl-[acp] methyl ester => 3-Ketoglutaryl-[acp] methyl ester. Malonyl-[acp] methyl ester + Malonyl-[acyl-carrier protein] <=> 3-Ketoglutaryl-[acp] methyl ester + CO2 + Acyl-carrier protein (R10115, EC 2.3.1.179). Catalysed by 3-oxoacyl-[acyl-carrier-protein] synthase II: 100121061.
Glutaryl-[acp] methyl ester => 3-Ketopimeloyl-[acp] methyl ester. Glutaryl-[acp] methyl ester + Malonyl-[acyl-carrier protein] <=> 3-Ketopimeloyl-[acp] methyl ester + CO2 + Acyl-carrier protein (R10119, EC 2.3.1.179). Catalysed by 3-oxoacyl-[acyl-carrier-protein] synthase II: 100121061.
Biotin => Biotinyl-5'-AMP. ATP + Biotin <=> Diphosphate + Biotinyl-5'-AMP (R01074, EC 6.3.4.10, 6.3.4.11, 6.3.4.15, 6.3.4.9). Catalysed by biotin---protein ligase: Hcs (100120765).
Biotinyl-5'-AMP => Holo-[carboxylase]. Biotinyl-5'-AMP + Apo-[carboxylase] <=> AMP + Holo-[carboxylase] (R05145, EC 6.3.4.10, 6.3.4.11, 6.3.4.15, 6.3.4.9). Catalysed by biotin---protein ligase: Hcs.

This pathway is Biotin metabolism - Nasonia vitripennis (jewel wasp).
KEGG pathway nvi00780
Class: Metabolism > Metabolism of cofactors and vitamins

Biotin (vitamin H or vitamin B7) is the essential cofactor of biotin-dependent carboxylases, such as pyruvate carboxylase and acetyl-CoA carboxylase. Mammals cannot synthesize biotin, while in bacteria, fungi, and plants it is synthesized from pimelate thioester through different pathways. In E. coli and many organisms, pimelate thioester is derived from malonyl-ACP. The pathway starts with the methylation to malonyl-ACP methyl ester, followed by the fatty acid chain elongation cycle to form pimeloyl-ACP methyl ester, which is then demethylated to form pimeloyl-ACP. Pimeloyl-ACP is converted to biotin through the final four steps in the biotin bicyclic ring assembly, which are conserved among biotin-producing organisms. In B. subtilis, biotin is derived from pimeloyl-ACP formed by oxidative cleavage of long-chain acyl-ACPs. Some bacteria synthesize biotin from pimeloyl-CoA derived from pimelate. Biotin is covalently attached to biotin-dependent carboxylase by biotin protein ligase, also known as holocarboxylase synthase in mammals, to form an active holocarboxylase. After degradation of the biotinylated carboxylase into biocytin, it is further degraded by biotinidase to release free biotin, which is recycled in holocarboxylase synthesis. Biotin is catabolized by beta-oxidation of the valeric acid side chain or oxidation of sulfur in the heterocyclic ring.
